Phenylalanine metabolism - Mesocricetus auratus (golden hamster)
KEGG pathway maua00360
Organism: Mesocricetus auratus (golden hamster) (Eukaryotes > Animals > Mammals > Rodents)
Projected from a reference pathway through KEGG orthologs, so not all of it need apply to this organism.
Class: Metabolism > Amino acid metabolism

Reactions
Phenylacetyl-CoA => Phenylacetylglycine. Phenylacetyl-CoA + Glycine <=> Phenylacetylglycine + CoA (R05841, EC 2.3.1.192). Catalysed by glycine N-phenylacetyltransferase: 101831264.
Phenylpyruvate <=> L-Phenylalanine. L-Phenylalanine + 2-Oxoglutarate <=> Phenylpyruvate + L-Glutamate (R00694, EC 2.6.1.1, 2.6.1.5). Catalysed by tyrosine aminotransferase: Tat (101834017); aspartate aminotransferase, cytoplasmic: Got1l1 (101824766), Got1 (101840215); aspartate aminotransferase, mitochondrial: Got2 (101834566).
Phenylpyruvate => 2-Hydroxyphenylacetate. Phenylpyruvate + Oxygen <=> 2-Hydroxyphenylacetate + CO2 (R01372, EC 1.13.11.27). Catalysed by 4-hydroxyphenylpyruvate dioxygenase: Hpd (101839322).
Phenylacetaldehyde <=> Phenylacetic acid. Phenylacetaldehyde + NAD+ + H2O <=> Phenylacetic acid + NADH + H+ (R02536, EC 1.2.1.5). Catalysed by aldehyde dehydrogenase (NAD(P)+): 101832760, Aldh3a1 (101837223), Aldh3b1 (101842109).
Phenylacetaldehyde <=> Phenylacetic acid. Phenylacetaldehyde + NADP+ + H2O <=> Phenylacetic acid + NADPH + H+ (R02537, EC 1.2.1.5). Catalysed by aldehyde dehydrogenase (NAD(P)+): 101832760, Aldh3a1, Aldh3b1.
Phenylpyruvate <=> 2-Hydroxy-3-phenylpropenoate (R01378, EC 5.3.2.1). Catalysed by phenylpyruvate tautomerase: 101830036, Mif (101843132).
L-Phenylalanine => Phenylpyruvate. L-Phenylalanine + H2O + Oxygen <=> Phenylpyruvate + Ammonia + Hydrogen peroxide (R00689, EC 1.4.3.2). Catalysed by L-amino-acid oxidase: Il4i1 (101827975), 101836430, 101840413.
L-Phenylalanine => Phenethylamine. L-Phenylalanine <=> Phenethylamine + CO2 (R00699, EC 4.1.1.28). Catalysed by aromatic-L-amino-acid/L-tryptophan decarboxylase: Ddc (101843896).
Phenethylamine <=> Phenylacetaldehyde. Phenethylamine + Oxygen + H2O <=> Phenylacetaldehyde + Ammonia + Hydrogen peroxide (R02613, EC 1.4.3.21, 1.4.3.4). Catalysed by monoamine oxidase: Maob (101825598), Maoa (101825859); primary-amine oxidase: 101827582.
L-Phenylalanine => L-Tyrosine. Tetrahydrobiopterin + L-Phenylalanine + Oxygen <=> Dihydrobiopterin + L-Tyrosine + H2O (R01795, EC 1.14.16.1). Catalysed by phenylalanine-4-hydroxylase: Pah (101822550).

Compounds on the reference map, across all species
Pyruvate; Acetyl-CoA; Succinate; L-Phenylalanine; L-Tyrosine; Acetaldehyde; Succinyl-CoA; Fumarate; Phenylpyruvate; trans-Cinnamate; Benzoyl-CoA; Phenylacetyl-CoA; 2-Hydroxy-2,4-pentadienoate; Phenylacetaldehyde; 4-Hydroxyphenylacetate; 3-(2-Hydroxyphenyl)propanoate; trans-2-Hydroxycinnamate; alpha-Oxo-benzeneacetic acid; 3-Oxoadipyl-CoA; D-Phenylalanine; 2-Phenylacetamide; 2-Hydroxy-3-phenylpropenoate; N-Acetyl-L-phenylalanine; 4-Hydroxy-2-oxopentanoate; 3-(2,3-Dihydroxyphenyl)propanoate; Phenylacetylglutamine; 2-Hydroxy-6-oxonona-2,4-diene-1,9-dioate; Phenethylamine; 3-Hydroxyphenylacetate; Phenylacetylglycine; Phenyllactate; Phenylpropanoate; 2-Hydroxyphenylacetate; Phenylethyl alcohol; 2,6-Dihydroxyphenylacetate; Phenylacetic acid; 3-(3-Hydroxyphenyl)propanoic acid; cis-3-(Carboxy-ethyl)-3,5-cyclo-hexadiene-1,2-diol; trans-3-Hydroxycinnamate; cis-3-(3-Carboxyethenyl)-3,5-cyclohexadiene-1,2-diol; trans-2,3-Dihydroxycinnamate; 2-Hydroxy-6-ketononatrienedioate; 5-Carboxy-2-pentenoyl-CoA; (3S)-3-Hydroxyadipyl-CoA; Phenylglyoxylyl-CoA; 3-Oxo-5,6-dehydrosuberyl-CoA; 3-Oxo-5,6-dehydrosuberyl-CoA semialdehyde; 2-Oxepin-2(3H)-ylideneacetyl-CoA; 2-(1,2-Epoxy-1,2-dihydrophenyl)acetyl-CoA; Polyporic acid; Ascocorynin

Related pathways
Glycolysis / Gluconeogenesis; Citrate cycle (TCA cycle); Tyrosine metabolism; Phenylalanine, tyrosine and tryptophan biosynthesis
